One subsystem of 2585119.3 (emmamglass/ProbioticsAndWomensHealth), a genome-scale metabolic model of Alistipes dispar: 6 reactions and 11 genes.
The model file names no subsystems; reactions are grouped by the subsystem or pathway that their identifiers have in BiGG, VMH, KEGG or MetaCyc, so a group may be only a fragment of its pathway.
The model names genes by KEGG entries, such as psed:DM292_00360. These are probably homologs, not this organism's own genes.

- Bactoprenyl diphosphate + H2O => Undecaprenylphosphate + Phosphate + 2 H+ in the cytosol. Undecaprenyl-diphosphate phosphohydrolase (EC 3.6.1.27), encoded by psed:DM292_00360 or ada:A5CPEGH6_14880 or gni:GNIT_0311 or ada:A5CPEGH6_14170.
- UDPMurAc(oyl-L-Ala-D-gamma-Glu-L-Lys-D-Ala-D-Ala) + Undecaprenylphosphate <=> MurAc(oyl-L-Ala-D-gamma-Glu-L-Lys-D-Ala-D-Ala)-diphospho- undecaprenol + UMP in the cytosol. Udpmurac(Oyl-L-Ala-D-Gamma-Glu-L-Lys-D-Ala-D-Ala):Undecaprenyl-Phosphate Phospho-N-Acetylmuramoyl-Pentapeptide-Transferase (EC 2.7.8.13), encoded by ada:A5CPEGH6_11430.
- Undecaprenylphosphate + UDP-N-acetylmuramoyl-L-alanyl-D-glutamyl-6-carboxy-L-lysyl-D-alanyl- D-alanine <=> UMP + Undecaprenyl-diphospho-N-acetylmuramoyl-L-alanyl-D-glutamyl-meso-2-6-diaminopimeloyl-D-alanyl-D-alanine in the cytosol. Udp-N-Acetylmuramoyl-L-Alanyl-Gamma-D-Glutamyl-Meso-2,6-Diaminopimeloyl-D-Alanyl-D-Alanine:Undecaprenyl-Phosphate Phospho-N-Acetylmuramoyl-Pentapeptide-Transferase (EC 2.7.8.13), encoded by ada:A5CPEGH6_11430.
- Undecaprenyl-diphospho-N-acetylmuramoyl-L-alanyl-D-glutamyl-meso-2-6-diaminopimeloyl-D-alanyl-D-alanine + UDP-N-acetylglucosamine <=> Undecaprenyl-diphospho-N-acetylmuramoyl--N-acetylglucosamine-L-ala-D-glu-meso-2-6-diaminopimeloyl-D-ala-D-ala + UDP in the cytosol. Udp-N-Acetyl-D-Glucosamine:Undecaprenyl-Diphospho-N-Acetylmuramoyl-L-Alanyl-Gamma-D-Glutamyl-Meso-2,6-Diaminopimeloyl-D-Alanyl-D-Alanine 4-Beta-N-Acetylglucosaminlytransferase (EC 2.4.1.227), encoded by lxy:O159_16300 or ada:A5CPEGH6_14020.
- MurAc(oyl-L-Ala-D-gamma-Glu-L-Lys-D-Ala-D-Ala)-diphospho- undecaprenol + UDP-N-acetylglucosamine <=> Undecaprenyl-diphospho-N-acetylmuramoyl-(N-acetylglucosamine)-L-alanyl-gamma-D-glutamyl-L-lysyl-D-alanyl-D-alanine + UDP in the cytosol. Udp-N-Acetyl-D-Glucosamine:N-Acetyl-Alpha-D-Muramyl(Oyl-L-Ala-Gamma-D-Glu-L-Lys-D-Ala-D-Ala)-Diphosphoundecaprenol 4-Beta-N-Acetylglucosaminlytransferase (EC 2.4.1.227), encoded by lxy:O159_16300 or ada:A5CPEGH6_14020.
- UDP-N-acetylmuramoyl-L-alanyl-D-glutamyl-L-lysine + ATP + Ala-Ala <=> UDP-N-acetylmuramoyl-L-alanyl-D-glutamyl-L-lysyl-D-alanyl-D-alanine + ADP + Phosphate + H+ in the cytosol. Udp-N-Acetylmuramoyl-L-Alanyl-D-Glutamyl-L-Lysine:Alanyl-D-Alanine Ligase (Adp-Forming) (EC 6.3.2.10), encoded by dsf:UWK_01734 or hmo:HM1_1592 or slac:SKTS_14590 or ada:A5CPEGH6_17950.

Subsystem: Peptidoglycan biosynthesis